A KEGG organism pathway
Organism: Lentibacter algarum (Prokaryotes > Bacteria > Alphaproteobacteria > Lentibacter)
Genes are placed on KEGG's reference pathway by orthology. The organism may not use every step.

Reaction sequence 1:
(1) D-Glucose 1-phosphate => dTDP-glucose. dTTP + D-Glucose 1-phosphate <=> Diphosphate + dTDP-glucose (R02328, EC 2.7.7.24). Catalysed by glucose-1-phosphate thymidylyltransferase: rfbA (LentiSH36_02773).
(2) dTDP-glucose => dTDP-4-oxo-6-deoxy-D-glucose. dTDP-glucose <=> dTDP-4-oxo-6-deoxy-D-glucose + H2O (R06513, EC 4.2.1.46). Catalysed by dTDP-glucose 4,6-dehydratase: rffG (LentiSH36_02771).
(3) dTDP-4-oxo-6-deoxy-D-glucose <=> dTDP-4-dehydro-beta-L-rhamnose (R06514, EC 5.1.3.13). Catalysed by dTDP-4-dehydrorhamnose 3,5-epimerase: rfbC (LentiSH36_02770).
(4) dTDP-4-dehydro-beta-L-rhamnose => dTDP-L-rhamnose. dTDP-L-rhamnose + NADP+ <=> dTDP-4-dehydro-beta-L-rhamnose + NADPH + H+ (R02777, EC 1.1.1.133). Catalysed by dTDP-4-dehydrorhamnose reductase: LentiSH36_02772.

Further reactions:
  UDP-glucose => UDP-glucuronate. UDP-glucose + H2O + 2 NAD+ <=> UDP-glucuronate + 2 NADH + 2 H+ (R00286, EC 1.1.1.22). Catalysed by UDPglucose 6-dehydrogenase: ugd (LentiSH36_02635).
  D-Glucose 1-phosphate <=> UDP-glucose. UTP + D-Glucose 1-phosphate <=> Diphosphate + UDP-glucose (R00289, EC 2.7.7.9). Catalysed by UTP--glucose-1-phosphate uridylyltransferase: celA (LentiSH36_02868).
  N-Acetyl-alpha-D-glucosamine 1-phosphate => UDP-N-acetyl-alpha-D-glucosamine. UTP + N-Acetyl-alpha-D-glucosamine 1-phosphate <=> Diphosphate + UDP-N-acetyl-alpha-D-glucosamine (R00416, EC 2.7.7.23). Catalysed by bifunctional UDP-N-acetylglucosamine pyrophosphorylase / glucosamine-1-phosphate N-acetyltransferase: glmU (LentiSH36_00961).

Other genes on the map:
  LentiSH36_02867: UDP-galactose 4-epimerase [K01784; EC 5.1.3.2]

This pathway is O-Antigen nucleotide sugar biosynthesis - Lentibacter algarum.
KEGG pathway lalg00541
Class: Metabolism > Glycan biosynthesis and metabolism

Modules complete in this genome:
  dTDP-L-Rha biosynthesis, Glc-1P => dTDP-L-Rha (M00793)
